Organism: Drosophila albomicans. Proteins placed by automatic annotation (unreviewed entries).

Sub-pathway: dUMP from dCTP (dUTP route)
Step 2 of 2: dUTP diphosphatase (EC 3.6.1.23). Genes: LOC117565459 (A0A6P8XQR4)
  dUTP + H2O = dUMP + diphosphate + H(+) [RHEA:10248]

Pathway: dUMP biosynthesis (pyrimidine metabolism) in Drosophila albomicans.
